A KEGG organism pathway
Organism: Roseibium aggregatum (Prokaryotes > Bacteria > Alphaproteobacteria > Roseibium)
Projected from a reference pathway through KEGG orthologs, so not all of it need apply to this organism.

[Genes]
dnaQ (QUB73_01750): (GenBank) DNA polymerase III subunit epsilon [K02342; EC 2.7.7.7]
dnaE (QUB73_14525): (GenBank) DNA polymerase III subunit alpha [K02337; EC 2.7.7.7]
QUB73_26110: DNA polymerase III subunit gamma/tau [K02343; EC 2.7.7.7]
QUB73_15320: DNA polymerase III subunit delta' [K02341; EC 2.7.7.7]
holA (QUB73_01820): (GenBank) DNA polymerase III subunit delta [K02340; EC 2.7.7.7]
QUB73_17955: DNA polymerase III subunit chi [K02339; EC 2.7.7.7]
dnaN (QUB73_00010): (GenBank) DNA polymerase III subunit beta [K02338; EC 2.7.7.7]
QUB73_18055: replicative DNA helicase [K02314; EC 5.6.2.3]
dnaG (QUB73_08990): (GenBank) DNA primase [K02316; EC 2.7.7.101]
QUB73_15835: single-stranded DNA-binding protein [K03111]
QUB73_26880: single-stranded DNA-binding protein [K03111]
rnhA (QUB73_23290): (GenBank) ribonuclease HI [K03469; EC 3.1.26.4]
QUB73_23065: ribonuclease HII [K03470; EC 3.1.26.4]
polA (QUB73_01375): (GenBank) DNA polymerase I [K02335; EC 2.7.7.7]
ligA (QUB73_09835): (GenBank) NAD-dependent DNA ligase LigA [K01972; EC 6.5.1.2]

Name of this pathway: DNA replication - Roseibium aggregatum
KEGG pathway ragg03030
Class: Genetic Information Processing > Replication and repair
